# LOC105059361 targets (part 2 of 4)

Organism: Elaeis guineensis
Source: PlantRegMap
Method: promoter scan with the factor's binding motif, no further support

Genes with the motif in their promoter, continued:
LOC105055756, LOC105033629, LOC105057660, LOC105057703, LOC105051041, LOC105033515, LOC105044481, LOC105049631, LOC105047283, LOC105048276, LOC105056514, LOC105058122, LOC105045831, LOC105052776, LOC105032451, LOC105043916, LOC105035340, LOC105038800, LOC105045013, LOC105060333, LOC105051680, LOC105040694, LOC105045587, LOC105056641, LOC105060829,
LOC105045956, LOC105032569, LOC105044494, LOC105044215, LOC105060256, LOC105056707, LOC105058802, LOC105060184, LOC105047993, LOC105047693, LOC105034805, LOC105057530, LOC105034549, LOC105056492, TRNAA-UGC, LOC105046178, LOC105035411, LOC105041394, LOC105036995, LOC105056600, LOC105041120, LOC105059033, LOC105053740, LOC105057151, LOC105044059,
LOC105050946, LOC105043446, LOC105032809, LOC105058331, LOC105032284, LOC105060089, LOC105044280, LOC105041047, LOC105045885, LOC105043094, LOC105056137, LOC105060878, LOC105046483, LOC105053361, LOC105049198, LOC105045657, LOC105051311, LOC105048369, LOC105048320, LOC105035574, LOC105034300, LOC105054046, LOC105033695, LOC105059158, LOC105054134,
LOC105043375, LOC105057121, LOC105035602, LOC105032399, LOC105050525, LOC105038624, LOC105059099, LOC105059905, LOC105042553, LOC105046724, LOC105039833, LOC105057407, LOC105045716, LOC105055135, LOC105032078, LOC105054800, LOC105051554, LOC105051752, LOC105052743, LOC105047904, LOC105060514, LOC105035140, LOC105057936, LOC105054922, LOC105037075,
LOC105054229, LOC105035116, LOC105056548, LOC105049349, LOC105060784, LOC105055998, LOC105052486, LOC105059353, LOC105045209, LOC105039420, LOC105042206, LOC105046666, LOC105041782, LOC105038637, LOC105038791, LOC105061107, LOC105032570, LOC105058612, LOC105054070, LOC105059580, LOC105046094, LOC105049607, LOC105056318, LOC105059110, LOC105045180,
LOC105046585, LOC105039865, LOC105047000, LOC105058154, LOC105035698, LOC105043852, LOC105045398, LOC105038259, LOC105061412, LOC105057842, LOC105044862, LOC105038391, LOC105053022, LOC105040721, LOC105057447, LOC105051818, LOC105045889, LOC105059288, LOC105053191, LOC105042011, LOC105032725, LOC105051674, LOC105046142, LOC105032670, LOC105035437,
LOC105042412, LOC105042432, LOC105037268, LOC105034694, LOC105054755, LOC105050295, LOC105053568, LOC105046878, LOC105042021, LOC105048466, LOC105036096, LOC105048373, LOC105042573, LOC105058834, LOC105055136, LOC105045401, LOC105058944, LOC105050145, LOC105051028, LOC105037211, LOC105046613, LOC105038289, LOC105060194, LOC105052318, LOC105032947,
LOC105033703, LOC105052147, LOC105049647, LOC105060823, LOC105050321, LOC105034491, LOC105042697, LOC105034955, LOC105043402, LOC105033685, LOC105051301, LOC105045605, LOC105059837, LOC105045808, LOC105042650, LOC105039166, LOC105041438, LOC105048702, LOC105050017, LOC105047126, LOC105036112, LOC105051168, LOC105034668, LOC105038672, LOC105047218,
LOC105056584, LOC105053616, LOC105038469, LOC105046786, LOC105044919, LOC105058371, LOC105032113, LOC105045391, LOC105035484, LOC105061434, LOC105055888, LOC105059652, LOC105046050, LOC105049180, LOC105033226, LOC105052101, LOC105041392, LOC105035796, LOC105057130, LOC105049132, LOC105058539, LOC105053721, LOC105037334, LOC105050965, LOC105059714,
LOC105059080, LOC105035120, LOC105049429, LOC105055627, LOC105037850, LOC105040568, LOC105049530, LOC105041611, LOC105044889, LOC105041398, LOC105046032, LOC105033491, LOC105051413, LOC105032910, LOC105059494, LOC105044233, LOC105059717, LOC105040090, LOC105060542, LOC105047232, LOC105060954, LOC105043616, LOC105039676, LOC105052228, LOC105032131,
LOC105053931, LOC105045776, LOC105059868, LOC105058359, LOC105033182, LOC105054654, LOC105051563, LOC105038957, LOC105051362, LOC105050368, LOC105032150, LOC105049502, LOC105056655, LOC105044138, LOC105049310, LOC105057180, LOC105038945, LOC105043748, LOC105056246, LOC105057749, LOC105047083, LOC105060471, LOC105053128, LOC105055618, LOC105036017,
LOC105047270, LOC105033641, LOC105045028, LOC105059796, LOC105051915, LOC105032799, LOC105041902, LOC105056951, LOC105044504, LOC105041113, LOC105058007, LOC105038580, LOC105061221, LOC105060842, LOC105038256, LOC105050790, LOC105057656, LOC105039342, LOC105035252, LOC105060238, LOC105051532, LOC105032088, LOC105057678, LOC105056666, LOC105056599,
LOC105058710, LOC105034814, LOC105052511, LOC105049884, LOC105050417, LOC105060628, LOC105055133, LOC105045797, LOC105043151, LOC105035541, LOC105043178, LOC105036198, LOC105045244, LOC105056645, LOC105056086, LOC105032808, LOC105056574, LOC105032068, LOC105038203, LOC105047795, LOC105053728, LOC105060727, LOC105052542, LOC105053428, LOC105051964,
LOC105044276, LOC105056252, LOC105049558, LOC105054197, LOC105058781, LOC105046559, LOC105054916, LOC105059417, LOC105049200, LOC105046246, LOC105047650, LOC105053284, LOC105049331, LOC105047246, LOC105037350, LOC105039063, LOC105044802, LOC105041700, LOC105043541, LOC105051618, LOC105048941, LOC105048235, LOC105060952, LOC105044771, LOC105045402,
LOC105052322, LOC105059292, LOC105050264, LOC105056370, LOC105054468, LOC105041842, LOC105046708, LOC105035130, LOC105056969, LOC105041420, LOC105059165, LOC105053451, LOC105051321, LOC105057813, LOC105035651, LOC105035615, LOC105058958, LOC105052430, LOC105060470, LOC105034917, LOC105052022, LOC105049519, LOC105044209, LOC105059728, LOC105047940,
LOC105050902, LOC105053200, LOC105043250, LOC105043490, LOC105051661, LOC105041950, LOC105049396, LOC105041192, LOC105056867, LOC105046584, LOC105053080, LOC105035740, LOC105052835, LOC105052059, LOC105032112, LOC105059418, LOC105044777, LOC105052242, LOC105041479, LOC105036701, LOC105042599, LOC105053857, LOC105045282, LOC105045151, LOC105038620,
LOC105058967, LOC105043314, LOC105044596, LOC105049630, LOC105033426, LOC105035150, LOC105054462, LOC105038170, LOC105050722, LOC105049773, LOC105044752, LOC105051914, LOC105036553, LOC105051953, LOC105058275, LOC105040564, LOC105033371, LOC105036042, LOC105061324, LOC105049021, LOC105033954, LOC105054129, LOC105053456, LOC105048612, LOC105045088,
LOC105059778, LOC105058147, LOC105060596, LOC105042825, LOC105053868, LOC105054275, LOC105057806, LOC105054272, LOC105053113, LOC105057185, LOC105043153, LOC105040889, LOC105042582, LOC105046074, LOC105053992, LOC105040340, LOC105041129, LOC105049127, LOC105039153, LOC105039717, LOC105048347, LOC105047368, LOC105032631, LOC105045643, LOC105046667,
LOC105038390, LOC105035054, LOC105041310, LOC105053667, LOC105037555, LOC105042616, LOC105052811, LOC105034090, LOC105042336, LOC105046771, LOC105051524, LOC105060114, LOC105049401, LOC105043306, LOC105048473, LOC105058137, LOC105057337, LOC105057195, LOC105046414, LOC105048204, LOC105052928, LOC105044894, LOC105042004, LOC105051132, LOC105057280,
LOC105040212, LOC105042474, LOC105057423, LOC105033256, LOC105056239, LOC105057252, LOC105060357, LOC105044561, LOC105048739, LOC105057331, LOC105061024, LOC105038588, LOC105033895, LOC105035230, LOC105054941, LOC105044575, LOC105057824, LOC105049955, LOC105059248, LOC105051371, LOC105049878, LOC105051402, LOC105057100, LOC105043718, LOC105061338,
LOC105057321, LOC105036639, LOC105055742, LOC105048580, LOC105046806, LOC105045824, LOC105039952, LOC105041615, LOC105038295, LOC105049961, LOC105059804, LOC105051479, LOC105051692, LOC105042597, LOC105035417, LOC105051353, LOC105045837, LOC105058124, LOC105045915, LOC105056879, LOC105033773, LOC105059602, LOC105050702, LOC105032488, LOC105053239,
LOC105033534, LOC105037319, LOC105045010, LOC105051193, LOC105047947, LOC105051825, LOC105061403, LOC105043529, LOC105051257, LOC105059007, LOC105056990, LOC105045108, LOC105055382, LOC105032522, LOC105044973, LOC105033618, LOC105053345, LOC105034116, LOC105052409, LOC105058735, LOC105046555, LOC105048387, LOC105035940, LOC105039938, LOC105052384,
LOC105032803, LOC105061241, LOC105053196, LOC105040635, LOC105032140, LOC105057740, LOC105045561, LOC105033755, LOC105039320, LOC105053007, LOC105032655, LOC105047619, LOC105049886, LOC105059719, LOC105043587, LOC105033948, LOC105042193, LOC105054015, LOC105035789, LOC105056474, LOC105038414, LOC105039499, LOC105033001, LOC105036846, LOC105039702,
LOC105040616, LOC105052377, LOC105060197, LOC105054299, LOC105038478, LOC105039011, LOC105051783, LOC105041865, LOC105043256, LOC105049422, LOC105060063, LOC105046776, LOC105041218, LOC105040722, LOC105041033, LOC105041956, LOC105034245, LOC105051810, LOC105061038, LOC105046416, LOC105043150, LOC105055964, LOC105042823, LOC105036032, LOC105054704,
LOC105043568, LOC105041311, LOC105051116, LOC105058295, LOC105034354, LOC105053626, LOC105033012, LOC105033452, LOC105042870, LOC105045901, LOC105032734, LOC105054411, LOC105057313, LOC105047432, LOC105035466, LOC105060081, LOC105048301, LOC105059486, LOC105042822, LOC105042192, LOC105041918, LOC105049816, LOC105051488, LOC105043858, LOC105055697,
LOC105033230, LOC105043783, LOC105034542, LOC105033027, LOC105047148, LOC105041366, LOC105050230, LOC105049453, LOC105060973, LOC105046592, LOC105038659, LOC105040502, LOC105040464, LOC105053812, LOC105053399, LOC105055559, LOC105038905, LOC105044186, LOC105033252, LOC105033950, LOC105043945, LOC105040445, LOC105039005, LOC105047365, LOC105040816,
LOC105042944, LOC105059871, LOC105043123, LOC105051625, LOC105057266, LOC105041427, LOC105059034, LOC105055120, LOC105045617, LOC105038290, LOC105045281, LOC105051656, LOC105046616, LOC105052367, LOC105035266, LOC105056900, LOC105057035, LOC105055609, LOC105035108, LOC105034990, LOC105031951, LOC105035163, LOC105037033, LOC105035162, LOC105031942,
LOC105058846, LOC105058859, LOC105032692, LOC105035455, LOC105060689, LOC105059524, LOC105046087, LOC105044791, LOC105056349, LOC105055476, LOC105045381, LOC105061459, LOC105039883, LOC105035958, LOC105049402, LOC105049403, LOC105034407, LOC105049599, LOC105044966, LOC105036182, LOC105044493, LOC105059718, LOC105056322, LOC105058624, LOC105051920,
LOC105051537, LOC105053883, LOC105039821, LOC105056780, LOC105045498, LOC105042236, LOC105055166, LOC105044351, LOC105049399, LOC105048808, LOC105043166, LOC105049118, LOC105050513, LOC105049475, LOC105059268, LOC105041627, LOC105038884, LOC105041415, LOC105048593, LOC105053630, LOC105048649, LOC105058888, LOC105048166, LOC105043179, LOC105033049,
LOC105058037, LOC105033363, LOC105059713, LOC105052325, LOC105047696, LOC105035599, LOC105043867, LOC105040530, LOC105053111, LOC105047760, LOC105050799, LOC105055579, LOC105043030, LOC105048193, LOC105048328, LOC105032440, LOC105039490, LOC105055074, LOC105058615, LOC105052003, LOC105053873, LOC105045508, LOC105052716, LOC105050224, LOC105054863,
LOC105041489, LOC105038081, LOC105059121, LOC105046983, LOC105053899, LOC105043474, LOC105059028, LOC105049792, LOC105033850, LOC105046455, LOC105054522, LOC105036510, LOC105038715, LOC105040451, LOC105056028, LOC105034893, LOC105034623, LOC105034414, LOC105038162, LOC105049430, LOC105051240, LOC105058486, LOC105048160, LOC105051469, LOC105051119,
LOC105043941, LOC105055936, LOC105047336, LOC105047941, LOC105041643, LOC105035969, LOC105058697, LOC105060119, LOC105033558, LOC105049614, LOC105057524, LOC105056559, LOC105040475, LOC105061122, LOC105052506, LOC105052772, LOC105047380, LOC105036404, LOC105039352, LOC105048682, LOC105048571, LOC105040201, LOC105035777, LOC105041668, LOC105057721,
LOC105061068, LOC105042338, LOC105054559, LOC105039083, LOC105034251, LOC105050392, LOC105059478, LOC105038192, LOC105059173, LOC105058341, LOC105045428, LOC105060655, LOC105038881, LOC105033290, LOC105045669, LOC105032986, LOC105060711, LOC105046785, LOC105039178, LOC105038852, LOC105038981, LOC105043705, LOC105059664, LOC105055403, LOC105060749,
LOC105040681, LOC105038372, LOC105043711, LOC105047695, LOC105040020, LOC105039944, LOC105046628, LOC105038154, LOC105032753, LOC105052602, LOC105033225, LOC105051932, LOC105052164, LOC105040624, LOC105046697, LOC105032954, LOC105047770, LOC105040672, LOC105053629, LOC105045510, LOC105053599, LOC105042940, LOC105061401, LOC105035173, LOC105038452,
LOC105040136, LOC105047264, LOC105034132, LOC105049646, LOC105044100, LOC105042201, LOC105039529, LOC105040092, LOC105045634, LOC105050223, LOC105036127, LOC105039383, LOC105046157, LOC105041127, LOC105032749, LOC105061102, LOC105040275, LOC105060819, LOC105055819, LOC105058258, LOC105049157, LOC105037375, LOC105050041, LOC105060847, LOC105061423,
LOC105045183, LOC105045143, LOC105055152, LOC105050591, LOC105056757, LOC105061186, LOC105054094, LOC105035080, LOC105038207, LOC105050226, LOC105057629, LOC105060282, LOC105036006, LOC105053105, LOC105035472, LOC105055982, LOC105040623, LOC105058301, LOC105038105, LOC105046752, LOC105050582, LOC105049720, LOC105058948, LOC105034622, LOC105035202,
LOC105059222, LOC105054456, LOC105053257, LOC105040016, LOC105049643, LOC105041604, LOC105053907, LOC105057448, LOC105033438, LOC105049023, LOC105039020, LOC105053079, LOC105057618, LOC105057070, LOC105041161, LOC105056857, LOC105042857, LOC105055652, LOC105045015, LOC105052363, LOC105048616, LOC105055144, LOC105041243, LOC105054296, LOC105043495,
LOC105037214, LOC105057126, LOC105040906, LOC105050397, LOC105041478, LOC105037225, LOC105058937, LOC105050486, LOC105061099, LOC105053884, LOC105058478, LOC105043398, LOC105040396, LOC105043399, LOC105050316, LOC105050747, LOC105044154, LOC105056279, LOC105050480, LOC105035124, LOC105054449, LOC105037629, LOC105058921, LOC105053226, LOC105061170,
LOC105047743, LOC105042079, LOC105058573, LOC105040364, LOC105055210, LOC105054529, LOC105057585, LOC105048437, LOC105049987, LOC105055716, LOC105047056, LOC105045104, LOC105035618, LOC105034672, LOC105036357, LOC105037046, LOC105039523, LOC105035979, LOC105035608, LOC105057728, LOC105032217, LOC105059612, LOC105036246, LOC105055944, LOC105038384,
LOC105042580, LOC105046856, LOC105055563, LOC105041425, LOC105053971, LOC105039521, LOC105051944, LOC105055063, LOC105053625, LOC105054003, LOC105040753, LOC105044857, LOC105045057, LOC105048948, LOC105040560, LOC105048319, LOC105039874, LOC105058016, LOC105053077, LOC105038889, LOC105056958, LOC105046448, LOC105045509, LOC105039541, LOC105058828,
LOC105055253, LOC105036519, LOC105034291, LOC105056336, LOC105054121, LOC105034817, LOC105054039, LOC105051355, LOC105048931, LOC105037713, LOC105039430, LOC105045813, LOC105034391, LOC105032266, LOC105057667, LOC105035028, LOC105055182, LOC105040719, LOC105036619, LOC105046435, LOC105058420, LOC105057072, LOC105058150, LOC105042974, LOC105050117,
LOC105042414, LOC105058556, LOC105044541, LOC105050960, LOC105050208, LOC105058089, LOC105038190, LOC105056231, LOC105043025, LOC105052550, LOC105049875, LOC105045048, LOC105045952, trnM-CAU, LOC105035748, LOC105038532, LOC105041675, LOC105048729, LOC105036695, LOC105043551, LOC105035052, LOC105036881, LOC105037398, LOC105055196, LOC105061253,
LOC105033368, LOC105052100, LOC105035025, LOC105057747, LOC105036235, LOC105054745, LOC105036183, LOC105037446, LOC105032011, LOC105038647, LOC105041305, LOC105049715, LOC105039316, LOC105051889, LOC105050514, LOC105053975, LOC105059103, LOC105049369, LOC105046992, LOC105032481, LOC105039276, LOC105040029, LOC105044890, LOC105055763, LOC105058920,
LOC105054623, LOC105042026, LOC105043056, LOC105056487, LOC105037108, LOC105050952, LOC105054239, LOC105057831, LOC105038850, LOC105059843, LOC105048082, LOC105059118, LOC105038258, LOC105033046, LOC105046751, LOC105039596, LOC105054450, LOC105043552, LOC105033991, LOC105047687, LOC105038999, LOC105041909, LOC105051018, LOC105039505, LOC105034121,
LOC105039495, LOC105032089, LOC105032778, LOC105046602, LOC105039925, LOC105054143, LOC105055424, LOC105045681, LOC105034061, LOC105035857, LOC105042382, LOC105056622, LOC105032541, LOC105055552, LOC105037639, LOC105038365, LOC105034298, LOC105054233, LOC105045268, LOC105043767, LOC105035999, LOC105039542, LOC105047522, LOC105059008, LOC105034289,
LOC105047462, LOC105040432, LOC105060527, LOC105041118, LOC105043674, LOC105053562, LOC105032362, LOC105057949, LOC105051971, LOC105048498, LOC105042886, LOC105051002, LOC105038346, LOC105040197, LOC105042719, LOC105054114, LOC105046662, LOC105051644, LOC105050113, LOC105041042, LOC105058503, LOC105051655, LOC105033483, LOC105042087, LOC105054416,
LOC105053544, LOC105060965, LOC105061206, LOC105044295, LOC105045628, LOC105044822, LOC105039255, LOC105055551, LOC105048603, LOC105059065, LOC105055211, LOC105043601, trnL-UAA, LOC105054260, LOC105037582, LOC105056482, LOC105050893, LOC105040375, LOC105033667, LOC105061538, LOC105061189, LOC105058582, LOC105057684, LOC105061376, LOC105036897,
LOC105057587, LOC105047409, LOC105061485, LOC105055614, LOC105047326, LOC105056818, LOC105043623, LOC105032180, LOC105053930, LOC105043421, LOC105042156, LOC105058938, LOC105036416, LOC105055165, LOC105046075, LOC105043800, LOC105056604, LOC105034029, LOC105047570, LOC105057897, LOC105042862, LOC105035495, LOC105039347, LOC105044323, LOC105055484,
LOC105041419, LOC105037457, LOC105034483, LOC105060145, LOC105056130, LOC105044079, LOC105049611, LOC105053737, LOC105045877, LOC105044366, LOC105043355, LOC105055467, LOC105050915, LOC105059243, LOC105047835, LOC105038893, LOC105055831, LOC105051978, LOC105053976, LOC105040756, LOC105038199, LOC105039752, LOC105050242, LOC105049728, LOC105057725,
LOC105036427, LOC105051894, LOC105044823, LOC105044348, LOC105052812, LOC105046923, LOC105052782, LOC105034228, LOC105040723, LOC105052508, LOC105038654, LOC105045986, LOC105035612, LOC105034206, LOC105036684, LOC105050138, LOC105046213, LOC105047295, LOC105043831, LOC105055975, LOC105038682, LOC105032567, LOC105046948, LOC105043534, LOC105055009,
LOC105054151, LOC105040319, LOC105044410, LOC105038181, LOC105056241, LOC105057974, LOC105035105, LOC105059538, LOC105047494, LOC105033966, LOC105035319, LOC105059730, LOC105060200, LOC105057067, LOC105036935, LOC105042855, LOC105059548, LOC105036248, LOC105053452, LOC105047963, LOC105032046, LOC105054870, LOC105037234, LOC105045894, LOC105038028,
LOC105043465, LOC105058189, LOC105038117, LOC105048743, LOC105048823, LOC105035605, LOC105054954, LOC105047938, LOC105055514, LOC105055649, LOC105050697, LOC105053132, LOC105035063, LOC105046967, LOC105040417, LOC105051407, LOC105036503, LOC105049855, LOC105041584, LOC105055457, LOC105032875, LOC105059185, LOC105056499, LOC105035006, LOC105053009,
LOC105048798, LOC105053920, LOC105036609, LOC105038097, LOC105051175, LOC105046004, LOC105045253, LOC105036851, LOC105051032, LOC105034725, LOC105055557, LOC105058251, LOC105049748, LOC105041057, LOC105038134, LOC105041326, LOC105053130, LOC105059653, LOC105056863, LOC105054247, LOC105047088, LOC105055711, LOC105037545, LOC105052037, LOC105037183,
LOC105054187, LOC105037035, LOC105047372, LOC105052554, LOC105047812, LOC105041840, LOC105038092, LOC105049869, LOC105054182, LOC105059338, LOC105032129, LOC105045533, LOC105061491, LOC105046158, LOC105034190, LOC105042703, LOC105042025, LOC105038069, LOC105053989, LOC105059646, LOC105057053, LOC105043069, LOC105051483, LOC105040763, LOC105037126,
LOC105032850, LOC105032660, LOC105050589, LOC105058454, LOC105038026, LOC105047490, LOC105036732, LOC105056388, LOC105059045, LOC105054327, LOC105052007, LOC105042044, LOC105060834, LOC105044574, LOC105054516, LOC105033254, LOC105051031, LOC105034964, LOC105059193, LOC105050251, LOC105034048, LOC105035586, LOC105056664, trnI-GAU, LOC105055515,
LOC105060895, LOC105034193, LOC105052099, LOC105052985, LOC105032311, LOC105058729, LOC105042717, LOC105044452, LOC105047856, LOC105032613, LOC105045101, LOC105039783, LOC105035109, LOC105046890, LOC105049806, LOC105040857, LOC105047575, LOC105044128, LOC105053400, LOC105045960, LOC105053970, LOC105052975, LOC105058108, LOC105052543, LOC105060064,
LOC105058915, LOC105040129, LOC105038454, LOC105045859, LOC105049937, LOC105038550, LOC105049228, LOC105046740, LOC105050332, LOC105033563, LOC105048040, LOC105048503, LOC105036924, LOC105056079, LOC105035707, LOC105036559, LOC105047429, LOC105058364, LOC105042148, LOC105048439, LOC105055227, LOC105043650, LOC105043628, LOC105037730, LOC105049088,
LOC105060754, LOC105060971, LOC105053893, LOC105056809, LOC105059519, LOC105032220, LOC105048752, LOC105053166, LOC105059195, LOC105046413, LOC105045516, LOC105049764, LOC105046205, LOC105058889, LOC105061137, LOC105050638, LOC105049015, LOC105051776, LOC105046474, LOC105058598, LOC105045067, LOC105040237, LOC105032879, TRNAS-UGA, LOC105046219,
LOC105056985, LOC105035617, LOC105060259, LOC105043695, LOC105041250, LOC105036764, LOC105040946, LOC105041897, LOC105046659, LOC105061126, LOC105054255, LOC105050830, LOC105043223, LOC105057527, LOC105046235, LOC105042782, LOC105056500, LOC105035575, LOC105058142, LOC105055250, LOC105041102, LOC105048197, LOC105049591, LOC105055064, LOC105034825,
LOC105049146, LOC105039919, LOC105051691, LOC105061069, LOC105052941, LOC105049928, LOC105036256, LOC105057700, LOC105045340, LOC105047165, LOC105052336, LOC105056637, LOC105052416, LOC105047141, LOC105042164, LOC105043624, LOC105037852, LOC105037325, LOC105057879, LOC105046112, LOC105043516, LOC105037893, LOC105044797, LOC105043083, LOC105059673,
LOC105056864, LOC105043082, LOC105045582, LOC105041434, LOC105055875, LOC105033346, LOC105043501, LOC105053799, LOC105051786, LOC105055969, LOC105060964, LOC105046251, LOC105046137, LOC105058049, LOC105059651, LOC105054340, LOC105054417, LOC105051711, LOC105035897, LOC105032585, LOC105041550, LOC105058405, LOC105041331, LOC105047880, LOC105033697,
LOC105047546, LOC105056855, LOC105044257, LOC105056668, LOC105041297, LOC105045746, LOC105045895, LOC105048190, LOC105059522, LOC105045482, LOC105032073, LOC105053464, LOC105056628, LOC105059295, LOC105059906, LOC105060042, LOC105054649, LOC105061193, LOC105049363, LOC105049344, LOC105041928, LOC105058069, LOC105041809, LOC105048080, LOC105043555,
LOC105044401, LOC105056403, LOC105052288, LOC105048303, LOC105041606, LOC105034138, LOC105050090, LOC105037298, LOC105045583, LOC105058398, LOC105037257, LOC105032194, LOC105059637, LOC105036511, LOC105056010, LOC105040044, LOC105060822, LOC105041573, LOC105048872, LOC105061346, LOC105049014, LOC105037844, LOC105053176, LOC105052108, LOC105041046,
LOC105042289, LOC105042643, LOC105052804, LOC105042873, LOC105034422, LOC105046855, LOC105039786, LOC105051005, LOC105055104, LOC105033831, LOC105052512, LOC105057435, LOC105033716, LOC105041435, LOC105036629, LOC105060582, LOC105060699, LOC105041578, LOC105038527, LOC105032061, LOC105052725, LOC105042628, LOC105036215, LOC105038309, LOC105031957,
LOC105034142, LOC105061398, LOC105050119, LOC105053335, LOC105036928, LOC105045461, LOC105044258, LOC105048907, LOC105055577, LOC105055671, LOC105044954, LOC105041384, LOC105059472, LOC105060923, LOC105049958, LOC105046606, LOC105039980, LOC105048783, LOC105032020, LOC105039896, LOC105049456, LOC105041744, LOC105057715, LOC105051808, LOC105038386,
LOC105051462, LOC105038161, LOC105052733, LOC105057617, LOC105039954, LOC105036659, LOC105053171, LOC105044278, LOC105046409, LOC105058678, LOC105051266, LOC105059789, LOC105058169, LOC105049918, LOC105044532, LOC105040477, LOC105061202, LOC105056950, LOC105040532, LOC105045146, LOC105033311, LOC105055008, LOC105033856, TRNAT-AGU, LOC105056444,
LOC105056560, LOC105055212, LOC105045341, LOC105051822, LOC105034369, LOC105032537, LOC105055316, LOC105044132, LOC105047558, LOC105043638, LOC105058240, LOC105036815, LOC105057964, LOC105039536, LOC105055925, LOC105045511, LOC105061028, LOC105038418, LOC105051426, LOC105050815, LOC105053321, LOC105042789, LOC105032156, LOC105046424, LOC105054896,
LOC105041050, LOC105054488, LOC105040783, LOC105046269, LOC105041713, LOC105058313, LOC105042968, LOC105052673, LOC105032540, LOC105049759, LOC105053147, LOC105039369, LOC105052297, LOC105045069, LOC105047415, LOC105034974, LOC105054023, LOC105049256, LOC105038367, LOC105033420, LOC105033091, LOC105056032, LOC105033829, LOC105051207, LOC105053303,
LOC105050864, LOC105050051, LOC105052399, LOC105052183, LOC105041454, LOC105057499, LOC105056711, LOC105032847, LOC105047453, LOC105054953, LOC105032395, LOC105039282, LOC105039692, LOC105042785, LOC105053459, LOC105043709, LOC105036817, LOC105060670, LOC105050656, LOC105048039, LOC105060846, LOC105052208, LOC105048937, LOC105052331, LOC105040468,
LOC105057630, LOC105049346, LOC105054475, LOC105057686, LOC105046402, LOC105046280, LOC105060524, LOC105050827, LOC105039801, LOC105031971, LOC105039818, LOC105032397, LOC105039585, LOC105038863, LOC105046330, LOC105050772, LOC105037512, LOC105035467, LOC105033161, LOC105056295, LOC105039848, LOC105042492, LOC105038541, LOC105032337, LOC105043906,
LOC105055138, LOC105032338, LOC105056438, LOC105050947, LOC105057810, LOC105058576, LOC105034792, LOC105043679, LOC105047616, LOC105056015, LOC105039749, LOC105060656, LOC105057838, LOC105032889, LOC105055533, LOC105052944, LOC105035214, LOC105057526, LOC105037259, LOC105050542, LOC105056773, LOC105038722, LOC105032110, LOC105043907, LOC105059384,
LOC105044146, LOC105047647, LOC105051638, LOC105053917, LOC105046254, LOC105056107, LOC105060380, LOC105039489, LOC105042144, LOC105057557, LOC105038932, LOC105033288, LOC105044156, LOC105044206, LOC105057006, LOC105044088, LOC105042526, LOC105050450, LOC105053443, LOC105052215, LOC105050473, LOC105043690, LOC105055096, LOC105032912, LOC105039861,
LOC105039200, LOC105040646, LOC105033542, LOC105052755, LOC105059890, LOC105056789, LOC105041181, LOC105042583, LOC105046518, LOC105050683, LOC105057763, LOC105048597, LOC105061472, LOC105044943, LOC105053806, LOC105053343, LOC105033114, LOC105052479, LOC105060241, LOC105055188, LOC105051209, LOC105057862, LOC105048031, LOC105041947, LOC105056412,
LOC105056439, LOC105054925, LOC105057164, LOC105043494, LOC105036363, LOC105040035, LOC105033597, LOC105055883, LOC105039929, LOC105047169, LOC105038846, LOC105057216, LOC105032925, LOC105059609, LOC105051325, LOC105056199, LOC105048056, LOC105036146, LOC105044053, LOC105060659, LOC105051473, LOC105041193, LOC105032688, LOC105053646, LOC105032261,
LOC105041683, LOC105036723, LOC105043644, LOC105054026, LOC105047073, LOC105043592, LOC105036021, LOC105038159, LOC105038641, LOC105042701, LOC105040762, LOC105044755, LOC105058457, LOC105052651, LOC105047822, LOC105037525, LOC105049774, LOC105036835, LOC105034241, LOC105039526, LOC105049938, LOC105055080, LOC105044396, LOC105047635, LOC105032980,
LOC105036675, LOC105033955, LOC105038130, LOC105031949, LOC105037221, LOC105047003, LOC105055335, LOC105059879, LOC105057224, LOC105050080, LOC105054670, LOC105044195, LOC105035381, LOC105043871, LOC105054647, LOC105042240, LOC105059335, LOC105058063, LOC105045725, LOC105036665, LOC105060750, LOC105046975, LOC105042803, LOC105050567, LOC105044642,
LOC105056383, LOC105059636, LOC105045362, LOC105033241, LOC105042763, LOC105052181, LOC105051697, LOC105040705, LOC105048474, LOC105058003, LOC105055302, LOC105043502, LOC105041520, LOC105048786, LOC105046777, LOC105037685, LOC105052737, LOC105040724, LOC105051110, LOC105057509, LOC105049425, LOC105031943, LOC105037741, LOC105051624, LOC105033144,
LOC105058646, LOC105055768, LOC105041334, LOC105033189, LOC105059281, LOC105058151, LOC105040010, LOC105045270, LOC105036419, LOC105052918, LOC105050755, LOC105053763, LOC105051506, LOC105056437, LOC105043487, LOC105040341, LOC105052893, LOC105046621, LOC105033106, LOC105055718, LOC105034538, LOC105045897, LOC105040939, LOC105052435, LOC105039299,
LOC105038568, LOC105057149, LOC105048148, LOC105048864, LOC105050355, LOC105051744, LOC105056739, LOC105041088, LOC105039210, LOC105036694, LOC105035841, LOC105034092, LOC105056729, LOC105040087, LOC105056615, LOC105058012, LOC105046312, LOC105053512, LOC105039788, LOC105045479, LOC105038294, LOC105059261, LOC105057060, LOC105032814, LOC105052639,
LOC105043493, LOC105051577, LOC105052729, LOC105054970, LOC105058517, LOC105033917, LOC105053892, LOC105045970, LOC105052517, LOC105043547, LOC105036444, LOC105054543, LOC105033614, LOC105032993, LOC105034701, LOC105054423, LOC105047259, LOC105039386, LOC105046231, LOC105049757, LOC105039509, LOC105052654, LOC105044028, LOC105042429, LOC105035730

Product: barley B recombinant-like protein D
